L-lysine degradation via saccharopine pathway in Cryomorpha ignava

Class: Amino-acid degradation. Proteins placed by automatic annotation (unreviewed entries).

Sub-pathway: glutaryl-CoA from L-lysine
Step 6 of 6: dihydrolipoyllysine-residue succinyltransferase (EC 2.3.1.61). Genes: odhB (G3O08_00350, A0A7K3WJX9)
  N(6)-[(R)-dihydrolipoyl]-L-lysyl-[protein] + succinyl-CoA = N(6)-[(R)-S(8)-succinyldihydrolipoyl]-L-lysyl-[protein] + CoA [RHEA:15213]
